A KEGG organism pathway
Organism: Shewanella mangrovisoli (Prokaryotes > Bacteria > other Gammaproteobacteria > Shewanella)
Derived from the reference map by orthology, which does not show that the pathway is active here.

Genes:
- K0H60_04580: phospholipase

This pathway is Ether lipid metabolism - Shewanella mangrovisoli.
KEGG pathway smay00565
Class: Metabolism > Lipid metabolism
